Protein biosynthesis > ribosome biogenesis > small ribosomal subunit (SSU) > SSU processome > pre-40S ribosomal subunit nuclear assembly > assembly factor (Rrp9/YAO1)
Arabidopsis thaliana, MapMan bin assignment (MapMan store resource 532)

Identifier: 17.1.3.2.1.8
Parent bin: Protein biosynthesis > ribosome biogenesis > small ribosomal subunit (SSU) > SSU processome > pre-40S ribosomal subunit nuclear assembly

Genes assigned to this bin (2):
- EMB2271 (Transducin/WD40 repeat-like superfamily protein)
- YAO (Transducin/WD40 repeat-like superfamily protein)
